Fe-Mo cofactor biosynthesis in Beggiatoa leptomitoformis

Class: Cofactor biosynthesis. Proteins placed by automatic annotation (unreviewed entries).

Other members. Genes: nifN (BLE401_02635, A0A2N9YB40), nifE (BLE401_04535, A0A2N9YJ45), nifB (BLE401_07820, A0A2N9YJ71)
